Pathway: Bacterial chemotaxis - Pseudomonas citronellolis
KEGG pathway pcq02030
Organism: Pseudomonas citronellolis (Prokaryotes > Bacteria > other Gammaproteobacteria > Pseudomonas)
Derived from the reference map by orthology, which does not show that the pathway is active here.
Class: Cellular Processes > Cell motility

[Interactions and regulation (reference wiring, genes placed by orthology)]
  cheA_2/cheA_3 activates cheY_2/PcP3B5_29360 [cheY], cheB1/cheB_2 and cheV_1/cheV_2 by phosphorylation.
  cheB1/cheB_2 activates and inhibits pctA_1 group (pctA_1, mcpS_1, mcpS_2, pctC_1, pctB_1, pctA_2, pctC_2, mcpS_3, pctB_2, mcp4_1, mcpS_5, mcpS_6, pctB_3, tsr, mcp4_2, pctC_3, mcpS_7, ctpH, pctC_4, mcpS_8, yoaH, pctC_5, ctpL, mcpS_9, mcpS_10, pctC_6) and aer_1/aer_2 by demethylation.
  aer_1/aer_2 activates the complex of cheW_2/cheW_3/PcP3B5_18170 [cheW] + cheA_2/cheA_3.
  pctA_1 group activates the complex of cheW_2/cheW_3/PcP3B5_18170 [cheW] + cheA_2/cheA_3.
  cheY_2/PcP3B5_29360 [cheY] acts indirectly on the complex of fliN_1/fliN_2 + fliM/PcP3B5_35610 [fliM] + fliG_1/fliG_2.
  The complex of fliN_1/fliN_2 + fliM/PcP3B5_35610 [fliM] + fliG_1/fliG_2 acts indirectly on the complex of pomA/lafT/motA + motB_1/lafU/motB_2.
  cheR2/cheR_2 activates and inhibits pctA_1 group and aer_1/aer_2 by methylation.
  PcP3B5_18110 [cheZ] inhibits cheY_2/PcP3B5_29360 [cheY] by dephosphorylation.
  fliN_1/fliN_2 inhibits cheY_2/PcP3B5_29360 [cheY] by dephosphorylation.
  Dipeptide activates dppA_1 group (dppA_1, dppA_2, dppA_3, dppA_4, dppA_5).

[Genes]
  pctA_1 (PcP3B5_03800): Methyl-accepting chemotaxis protein PctA [K03406]
  mcpS_1 (PcP3B5_05690): Methyl-accepting chemotaxis protein McpS [K03406]
  mcpS_2 (PcP3B5_05700): Methyl-accepting chemotaxis protein McpS [K03406]
  pctC_1 (PcP3B5_09810): Methyl-accepting chemotaxis protein PctC [K03406]
  pctB_1 (PcP3B5_10860): Methyl-accepting chemotaxis protein PctB [K03406]
  pctA_2 (PcP3B5_12570): Methyl-accepting chemotaxis protein PctA [K03406]
  pctC_2 (PcP3B5_12580): Methyl-accepting chemotaxis protein PctC [K03406]
  mcpS_3 (PcP3B5_13520): Methyl-accepting chemotaxis protein McpS [K03406]
  pctB_2 (PcP3B5_14960): Methyl-accepting chemotaxis protein PctB [K03406]
  mcp4_1 (PcP3B5_22590): Methyl-accepting chemotaxis protein 4 [K03406]
  mcpS_5 (PcP3B5_25760): Methyl-accepting chemotaxis protein McpS [K03406]
  mcpS_6 (PcP3B5_26610): Methyl-accepting chemotaxis protein McpS [K03406]
  pctB_3 (PcP3B5_28770): Methyl-accepting chemotaxis protein PctB [K03406]
  tsr (PcP3B5_29330): Methyl-accepting chemotaxis protein I [K03406]
  mcp4_2 (PcP3B5_29370): Methyl-accepting chemotaxis protein 4 [K03406]
  pctC_3 (PcP3B5_30070): Methyl-accepting chemotaxis protein PctC [K03406]
  mcpS_7 (PcP3B5_33200): Methyl-accepting chemotaxis protein McpS [K03406]
  ctpH (PcP3B5_35030): Methyl-accepting chemotaxis protein CtpH [K03406]
  pctC_4 (PcP3B5_38280): Methyl-accepting chemotaxis protein PctC [K03406]
  mcpS_8 (PcP3B5_39980): Methyl-accepting chemotaxis protein McpS [K03406]
  yoaH (PcP3B5_42480): Putative methyl-accepting chemotaxis protein YoaH [K03406]
  pctC_5 (PcP3B5_48620): Methyl-accepting chemotaxis protein PctC [K03406]
  ctpL (PcP3B5_50440): Methyl-accepting chemotaxis protein CtpL [K03406]
  mcpS_9 (PcP3B5_55520): Methyl-accepting chemotaxis protein McpS [K03406]
  mcpS_10 (PcP3B5_56270): Methyl-accepting chemotaxis protein McpS [K03406]
  pctC_6 (PcP3B5_61910): Methyl-accepting chemotaxis protein PctC [K03406]
  aer_1 (PcP3B5_35790): Aerotaxis receptor [K03776]
  aer_2 (PcP3B5_62000): Aerotaxis receptor [K03776]
  dppA_1 (PcP3B5_11200): Periplasmic dipeptide transport protein precursor [K12368]
  dppA_2 (PcP3B5_11220): Periplasmic dipeptide transport protein precursor [K12368]
  dppA_3 (PcP3B5_11270): Periplasmic dipeptide transport protein precursor [K12368]
  dppA_4 (PcP3B5_11280): Periplasmic dipeptide transport protein precursor [K12368]
  dppA_5 (PcP3B5_60520): Periplasmic dipeptide transport protein precursor [K12368]
  cheA_2 (PcP3B5_18120): Chemotaxis protein CheA [K03407; EC 2.7.13.3]
  cheA_3 (PcP3B5_29340): Chemotaxis protein CheA [K03407; EC 2.7.13.3]
  PcP3B5_18170: CheW-like domain protein [K03408]
  cheW_2 (PcP3B5_18180): Chemotaxis protein CheW [K03408]
  cheW_3 (PcP3B5_29320): Chemotaxis protein CheW [K03408]
  cheY_2 (PcP3B5_18100): Chemotaxis protein CheY [K03413]
  PcP3B5_29360: hypothetical protein [K03413]
  PcP3B5_18110: chemotaxis regulator CheZ [K03414]
  cheB1 (PcP3B5_18130): Chemotaxis response regulator protein-glutamate methylesterase of group 1 operon [K03412; EC 3.1.1.61, 3.5.1.44]
  cheB_2 (PcP3B5_29300): Chemotaxis response regulator protein-glutamate methylesterase [K03412; EC 3.1.1.61, 3.5.1.44]
  cheV_1 (PcP3B5_16030): Chemotaxis protein CheV [K03415]
  cheV_2 (PcP3B5_19050): Chemotaxis protein CheV [K03415]
  cheR2 (PcP3B5_16040): Chemotaxis protein methyltransferase Cher2 [K00575; EC 2.1.1.80]
  cheR_2 (PcP3B5_29310): Chemotaxis protein methyltransferase [K00575; EC 2.1.1.80]
  fliG_1 (PcP3B5_16340): Flagellar motor switch protein FliG [K02410]
  fliG_2 (PcP3B5_35570): Flagellar motor switch protein FliG [K02410]
  PcP3B5_35610: Surface presentation of antigens (SPOA) [K02416]
  fliM (PcP3B5_43730): Flagellar motor switch protein FliM [K02416]
  fliN_1 (PcP3B5_35620): Flagellar motor switch protein FliN [K02417]
  fliN_2 (PcP3B5_43720): Flagellar motor switch protein FliN [K02417]
  pomA (PcP3B5_18140): Chemotaxis protein PomA [K02556]
  lafT (PcP3B5_35410): Chemotaxis protein LafT [K02556]
  motA (PcP3B5_57120): Motility protein A [K02556]
  motB_1 (PcP3B5_18150): Motility protein B [K02557]
  lafU (PcP3B5_35400): Chemotaxis protein LafU [K02557]
  motB_2 (PcP3B5_57110): Motility protein B [K02557]
